CTP biosynthesis via salvage pathway in Glossina morsitans morsitans

Class: Pyrimidine metabolism. Proteins placed by automatic annotation (unreviewed entries).

Sub-pathway: CTP from cytidine
Step 1 of 3: uridine/cytidine kinase (EC 2.7.1.48). Genes: GMOY011880 (A0A1B0GF09)
  uridine + ATP = UMP + ADP + H(+) [RHEA:16825]
  cytidine + ATP = CMP + ADP + H(+) [RHEA:24674]
